2-deoxy-D-ribose 1-phosphate degradation in Thermococcus sibiricus MM 739

Class: Carbohydrate degradation. Proteins placed by automatic annotation (unreviewed entries).

Sub-pathway: D-glyceraldehyde 3-phosphate and acetaldehyde from 2-deoxy-alpha-D-ribose 1-phosphate
Step 2 of 2: deoxyribose-phosphate aldolase (EC 4.1.2.4). Genes: deoC (TSIB_1148, C6A3K7)
  2-deoxy-D-ribose 5-phosphate = D-glyceraldehyde 3-phosphate + acetaldehyde [RHEA:12821]
